A KEGG organism pathway
Organism: Rugosibacter aromaticivorans (Prokaryotes > Bacteria > Betaproteobacteria > Rugosibacter)
Projected from a reference pathway through KEGG orthologs, so not all of it need apply to this organism.

[Genes]
- PG1C_05240: hypothetical protein [K02342; EC 2.7.7.7]
- PG1C_07200: DNA polymerase III subunit epsilon [K02342; EC 2.7.7.7]
- dnaE (PG1C_12370): DNA polymerase III subunit alpha [K02337; EC 2.7.7.7]
- PG1C_06960: hypothetical protein [K02343; EC 2.7.7.7]
- PG1C_07560: hypothetical protein [K02341; EC 2.7.7.7]
- PG1C_11745: DNA polymerase III subunit delta [K02340; EC 2.7.7.7]
- PG1C_03715: hypothetical protein [K02339; EC 2.7.7.7]
- PG1C_00020: DNA polymerase III subunit beta [K02338; EC 2.7.7.7]
- PG1C_11700: DNA helicase [K02314; EC 5.6.2.3]
- PG1C_13330: DNA primase [K02316; EC 2.7.7.101]
- PG1C_04735: single-stranded DNA-binding protein [K03111]
- PG1C_10560: single-stranded DNA-binding protein [K03111]
- rnhA (PG1C_07195): ribonuclease H [K03469; EC 3.1.26.4]
- PG1C_06650: ribonuclease HII [K03470; EC 3.1.26.4]
- PG1C_10735: DNA polymerase I [K02335; EC 2.7.7.7]
- ligA (PG1C_04495): NAD-dependent DNA ligase LigA [K01972; EC 6.5.1.2]

Name of this pathway: DNA replication - Rugosibacter aromaticivorans
KEGG pathway rbu03030
Class: Genetic Information Processing > Replication and repair
